Organism: Peribacillus glennii. Proteins placed by automatic annotation (unreviewed entries).

Other members. Genes: lspA (D0466_11455, A0A372LCN5)

Pathway: lipoprotein biosynthesis (signal peptide cleavage) (protein modification) in Peribacillus glennii.
